Cyanoamino acid metabolism in Alistipes dispar
Subsystem of 2585119.3 (emmamglass/ProbioticsAndWomensHealth), a genome-scale metabolic model of Alistipes dispar. It holds 3 reactions and 7 genes.
The model file names no subsystems; reactions are grouped by the subsystem or pathway that their identifiers have in BiGG, VMH, KEGG or MetaCyc, so a group may be only a fragment of its pathway.
Gene identifiers with a prefix, such as hpaz:K756_11830, appear to be sequence matches in KEGG and can belong to other species.

1. (5-Glutamyl)-peptide:amino-acid 5-glutamyltransferase, EC 2.3.2.2
   L-3-Cyanoalanine + L-Glutamate <-> gamma-Glutamyl-beta-cyanoalanine + H2O  (cytosol)
   Genes: hpaz:K756_11830

2. (R)-Prunasin beta-D-glucohydrolase, EC 3.2.1.118
   H2O + (R)-Prunasin <-> Mandelonitrile + ALPHA-D-GLUCOSE  (cytosol)
   Genes: pjd:Pjdr2_1850 or salh:HMF8227_00894 or mfol:DXT68_14260 or ada:A5CPEGH6_21390 or dun:FDZ78_00815 or noa:BKM31_32915

3. amygdalin beta-glucosidase, EC 3.2.1.117
   (R)-Prunasin + ALPHA-D-GLUCOSE <-> (R)-Amygdalin + H2O  (cytosol)
   Genes: pjd:Pjdr2_1850 or salh:HMF8227_00894 or mfol:DXT68_14260 or ada:A5CPEGH6_21390 or dun:FDZ78_00815 or noa:BKM31_32915